A KEGG organism pathway
Organism: Mammaliicoccus stepanovicii (Prokaryotes > Bacteria > Bacilli > Mammaliicoccus)
Projected from a reference pathway through KEGG orthologs, so not all of it need apply to this organism.

[Reactions]
* 5-Aminopentanoate <=> 5-Oxopentanoate. 5-Aminopentanoate + 2-Oxoglutarate <=> 5-Oxopentanoate + L-Glutamate (R02274, EC 2.6.1.48). Catalysed by 4-aminobutyrate aminotransferase / (S)-3-amino-2-methylpropionate transaminase / 5-aminovalerate transaminase: gabT (SAMEA4384403_2252).
* 5-Oxopentanoate <=> Glutarate. 5-Oxopentanoate + NAD+ + H2O <=> Glutarate + NADH + H+ (R02401, EC 1.2.1.20). Catalysed by succinate-semialdehyde dehydrogenase / glutarate-semialdehyde dehydrogenase: gabD_1 (SAMEA4384403_0941), gabD_2 (SAMEA4384403_2250).
* Glutaryl-CoA => Crotonoyl-CoA. Glutaryl-CoA + Electron-transferring flavoprotein <=> Crotonoyl-CoA + Reduced electron-transferring flavoprotein + CO2 (R02488, EC 1.3.8.6). Catalysed by glutaryl-CoA dehydrogenase: SAMEA4384403_0204.
* [Dihydrolipoyllysine-residue succinyltransferase] S-glutaryldihydrolipoyllysine => Glutaryl-CoA. Glutaryl-CoA + Enzyme N6-(dihydrolipoyl)lysine <=> CoA + [Dihydrolipoyllysine-residue succinyltransferase] S-glutaryldihydrolipoyllysine (R02571, EC 2.3.1.61). Catalysed by 2-oxoglutarate dehydrogenase E2 component (dihydrolipoamide succinyltransferase): odhB (SAMEA4384403_1364).
* Enzyme N6-(dihydrolipoyl)lysine => Enzyme N6-(lipoyl)lysine. Enzyme N6-(dihydrolipoyl)lysine + NAD+ <=> Enzyme N6-(lipoyl)lysine + NADH + H+ (R07618, EC 1.8.1.4). Catalysed by dihydrolipoyl dehydrogenase: SAMEA4384403_1262, pdhD (SAMEA4384403_1728).
* D-Lysine <=> 6-Amino-2-oxohexanoate. D-Lysine + 2-Oxo acid <=> 6-Amino-2-oxohexanoate + D-Amino acid (R02851, EC 2.6.1.21). Catalysed by D-alanine transaminase: dat (SAMEA4384403_0987).
* 4-Trimethylammoniobutanal => 4-Trimethylammoniobutanoate. 4-Trimethylammoniobutanal + NAD+ + H2O <=> 4-Trimethylammoniobutanoate + NADH + H+ (R03283, EC 1.2.1.3). Catalysed by aldehyde dehydrogenase (NAD+): SAMEA4384403_0632.

The pathway described above: Lysine degradation - Mammaliicoccus stepanovicii
KEGG pathway sste00310
Class: Metabolism > Amino acid metabolism
